Pathway: Circadian rhythm - fly - Pseudomyrmex gracilis (graceful twig ant)
KEGG pathway pgc04711
Organism: Pseudomyrmex gracilis (graceful twig ant) (Eukaryotes > Animals > Insects > Hymenoptera)
Projected from a reference pathway through KEGG orthologs, so not all of it need apply to this organism.
Class: Organismal Systems > Environmental adaptation

Circadian rhythm is an internal biological clock, which enables to sustain an approximately 24-hour rhythm in the absence of environmental cues. In the fruit fly Drosophila melanogaster, seven genes that contribute to the central clock function are known: period (per), timeless (tim), Clock (Clk), cycle (cyc), vrille (vri), double-time (dbt), and shaggy (sgg). The core of the circadian clock consists of molecular feedback loops where per and tim gene products (PER and TIM proteins) eventually turn off their own transcription. The CLK/CYC heterodimer activates transcription of per and tim genes, while the PER and TIM repressor proteins accumulate in the cytoplasm. After nuclear entry of PER and TIM, transcription is inhibited by direct binding of the PER/TIM heterodimer to the CLK/CYC heterodimer. This shutoff lasts until the PER and TIM proteins are degraded allowing a new round of transcription to occur.

Interactions and regulation (reference wiring, genes placed by orthology)
* 109854963 [CSNK1E] phosphorylates per.
* per activates the complex of 109854963 [CSNK1E] + per.
* The complex of 109854963 [CSNK1E] + per changes state to the complex of 109854963 [CSNK1E] + per.
* The complex of 109854963 [CSNK1E] + per changes state to the complex of 109854963 [CSNK1E] + per.
* The complex of 109854963 [CSNK1E] + per inhibits the complex of cyc + Clk/109861318 [CLOCK].
* The complex of cyc + Clk/109861318 [CLOCK] induces expression of per, cwo, 109856476 [VRI] and Pdp1.
* Pdp1 induces expression of Clk/109861318 [CLOCK] and cyc.
* 109856476 [VRI] represses expression of Clk/109861318 [CLOCK] and cyc.
* The complex of 109859140 [LSM12] + 109858805 [ATXN2] + tyf indirectly activates per.

Genes
* Clk (109852004): circadian locomoter output cycles protein kaput [K02223; EC 2.3.1.48]
* 109861318: circadian locomoter output cycles protein kaput-like isoform X1 [K02223; EC 2.3.1.48]
* cyc (109859272): aryl hydrocarbon receptor nuclear translocator-like protein 1 [K02296]
* per (109851763): period circadian protein 2 [K02633]
* 109852652: glycogen synthase kinase-3 beta-like isoform X1 [K03083; EC 2.7.11.26]
* 109854963: casein kinase I-like isoform X1 [K08960; EC 2.7.11.1]
* Pdp1 (109855925): hepatic leukemia factor [K09057]
* 109856476: vrille [K12114]
* 109858805: ataxin-2 [K23625]
* 109859140: protein LSM12 [K23643]
* tyf (109857454): twenty-four [K23644]
* cwo (109863718): transcription factor CWO [K27237]
